MapMan bin: Protein biosynthesis > ribosome biogenesis > large ribosomal subunit (LSU) > LSU processome > 60S ribosomal subunit cytoplasmic maturation > maturation factor (Sdo1)
Species: Oryza sativa Japonica Group
Database: MapMan bin assignment (MapMan store resource 541)
Identifier: 17.1.2.2.3.5
Parent bin: Protein biosynthesis > ribosome biogenesis > large ribosomal subunit (LSU) > LSU processome > 60S ribosomal subunit cytoplasmic maturation

Genes assigned to this bin (1):
- LOC4344458 (uncharacterized LOC4344458)
